# Homologous recombination - Adlercreutzia equolifaciens
KEGG pathway aeq03440
Organism: Adlercreutzia equolifaciens (Prokaryotes > Bacteria > Actinomycetota > Adlercreutzia)
The steps and any description are KEGG's general ones. This genome's genes are matched to them by orthology.
Class: Genetic Information Processing > Replication and repair

Genes:
  AEQU_1525: single-stranded-DNA-specific exonuclease RecJ [K07462; EC 3.1.-.-]
  AEQU_0016: single-strand binding protein [K03111]
  AEQU_2279: DNA replication and repair protein RecF [K03629]
  AEQU_1072: DNA repair protein RecO [K03584]
  AEQU_0323: recombination protein RecR [K06187]
  AEQU_1061: recombination protein RecA [K03553]
  AEQU_1309: DNA polymerase I [K02335; EC 2.7.7.7]
  AEQU_1385: Holliday junction DNA helicase RuvA [K03550]
  AEQU_1384: Holliday junction DNA helicase RuvB [K03551; EC 5.6.2.4]
  AEQU_1386: crossover junction endodeoxyribonuclease RuvC [K01159; EC 3.1.21.10]
  AEQU_0400: putative transcriptional regulator [K03655; EC 5.6.2.4]
  AEQU_0835: ATP-dependent DNA helicase RecG [K03655; EC 5.6.2.4]
  AEQU_1748: transcriptional regulator [K03655; EC 5.6.2.4]
  AEQU_1911: conserved hypothetical protein [K03655; EC 5.6.2.4]
  AEQU_2140: putative transcriptional regulator [K03655; EC 5.6.2.4]
  AEQU_0751: DNA polymerase III alpha subunit [K02337; EC 2.7.7.7]
  AEQU_1196: putative DNA polymerase [K02338; EC 2.7.7.7]
  AEQU_2280: DNA polymerase III beta subunit [K02338; EC 2.7.7.7]
  AEQU_0321: DNA polymerase III gamma and tau subunits [K02343; EC 2.7.7.7]
  AEQU_1090: DNA polymerase III delta subunit [K02340; EC 2.7.7.7]
  AEQU_1362: DNA polymerase III delta prime subunit [K02341; EC 2.7.7.7]
  AEQU_1217: primosomal protein N' [K04066; EC 5.6.2.4]
